Peptidoglycan recycling in Halomonas huangheensis

Class: Cell wall biogenesis. Proteins placed by automatic annotation (unreviewed entries).

Member: anhydro-N-acetylmuramic acid kinase (EC 2.7.1.170). Genes: anmK (BJB45_18975, W1N6C0)
  1,6-anhydro-N-acetyl-beta-muramate + ATP + H2O = N-acetyl-D-muramate 6-phosphate + ADP + H(+) [RHEA:24952]
Member: UDP-N-acetylmuramate L-alanyl-gamma-D-glutamyl-meso-2,6-diaminoheptanedioate ligase (EC 6.3.2.45). Genes: mpl (BJB45_18070, W1ND26)
  UDP-N-acetyl-alpha-D-muramate + L-alanyl-gamma-D-glutamyl-meso-2,6-diaminopimelate + ATP = UDP-N-acetyl-alpha-D-muramoyl-L-alanyl-gamma-D-glutamyl-meso-2,6-diaminopimelate + ADP + phosphate + H(+) [RHEA:29563]
Other members. Genes: nagZ (BJB45_15510, W1NCM2)
